Pathway: Aminoacyl-tRNA biosynthesis - Pseudomonas abietaniphila
KEGG pathway pabn00970
Organism: Pseudomonas abietaniphila (Prokaryotes > Bacteria > other Gammaproteobacteria > Pseudomonas)
Projected from a reference pathway through KEGG orthologs, so not all of it need apply to this organism.
Only part of this genome's gene assignments is listed here.
Class: Genetic Information Processing > Translation

Reactions
  L-Tyrosine => L-Tyrosyl-tRNA(Tyr). ATP + L-Tyrosine + tRNA(Tyr) <=> AMP + Diphosphate + L-Tyrosyl-tRNA(Tyr) (R02918, EC 6.1.1.1). Catalysed by tyrosyl-tRNA synthetase: tyrS (ABDX87_11350).
  L-Arginine => L-Arginyl-tRNA(Arg). ATP + L-Arginine + tRNA(Arg) <=> AMP + Diphosphate + L-Arginyl-tRNA(Arg) (R03646, EC 6.1.1.19). Catalysed by arginyl-tRNA synthetase: argS (ABDX87_15970).
  L-Asparaginyl-tRNA(Asn) => L-Aspartyl-tRNA(Asn). L-Asparaginyl-tRNA(Asn) + L-Glutamate + Orthophosphate + ADP <=> L-Aspartyl-tRNA(Asn) + L-Glutamine + ATP + H2O (R04212, EC 6.3.5.6). Catalysed by aspartyl-tRNA(Asn)/glutamyl-tRNA(Gln) amidotransferase subunit B: gatB (ABDX87_18750); aspartyl-tRNA(Asn)/glutamyl-tRNA(Gln) amidotransferase subunit C: gatC (ABDX87_18760).
  Glutaminyl-tRNA => L-Glutamyl-tRNA(Gln). Glutaminyl-tRNA + L-Glutamate + Orthophosphate + ADP <=> L-Glutamyl-tRNA(Gln) + L-Glutamine + ATP + H2O (R03905, EC 6.3.5.7). Catalysed by aspartyl-tRNA(Asn)/glutamyl-tRNA(Gln) amidotransferase subunit B: gatB; aspartyl-tRNA(Asn)/glutamyl-tRNA(Gln) amidotransferase subunit C: gatC.
  Glycine => Glycyl-tRNA(Gly). ATP + Glycine + tRNA(Gly) <=> AMP + Diphosphate + Glycyl-tRNA(Gly) (R03654, EC 6.1.1.14). Catalysed by glycyl-tRNA synthetase alpha chain: glyQ (ABDX87_13745).
  L-Lysine => L-Lysyl-tRNA. ATP + L-Lysine + tRNA(Lys) <=> AMP + Diphosphate + L-Lysyl-tRNA (R03658, EC 6.1.1.6). Catalysed by lysyl-tRNA synthetase, class II: lysS (ABDX87_19470).
  L-Methionyl-tRNA + 10-Formyltetrahydrofolate <=> Tetrahydrofolate + N-Formylmethionyl-tRNA (R03940, EC 2.1.2.9). Catalysed by methionyl-tRNA formyltransferase: fmt (ABDX87_13715).
  L-Phenylalanine => L-Phenylalanyl-tRNA(Phe). ATP + L-Phenylalanine + tRNA(Phe) <=> AMP + Diphosphate + L-Phenylalanyl-tRNA(Phe) (R03660, EC 6.1.1.20). Catalysed by phenylalanyl-tRNA synthetase beta chain: pheT (ABDX87_25805).
  L-Serine => L-Seryl-tRNA(Ser). ATP + L-Serine + tRNA(Ser) <=> AMP + Diphosphate + L-Seryl-tRNA(Ser) (R03662, EC 6.1.1.11). Catalysed by seryl-tRNA synthetase: serS (ABDX87_05250).
  L-Glutamate => L-Glutamyl-tRNA(Glu). tRNA(Glu) + L-Glutamate + ATP <=> L-Glutamyl-tRNA(Glu) + Diphosphate + AMP (R05578, EC 6.1.1.17). Catalysed by glutamyl-tRNA synthetase: gltX (ABDX87_24235).
  L-Serine => L-Seryl-tRNA(Sec). ATP + L-Serine + tRNA(Sec) <=> AMP + Diphosphate + L-Seryl-tRNA(Sec) (R08218, EC 6.1.1.11). Catalysed by seryl-tRNA synthetase: serS.
